Bacterial secretion system - Natronosalvus halobius
KEGG pathway halv03070
Organism: Natronosalvus halobius (Prokaryotes > Archaea > Methanobacteriota > Natronosalvus)
The steps and any description are KEGG's general ones. This genome's genes are matched to them by orthology.
Class: Environmental Information Processing > Membrane transport

Genes
  NGM15_12520: preprotein translocase subunit SecD [K03072]
  NGM15_12515: protein translocase subunit SecF [K03074]
  secY (NGM15_00870): preprotein translocase subunit SecY [K03076]
  ftsY (NGM15_13125): signal recognition particle-docking protein FtsY [K03110]
  NGM15_14705: signal recognition particle protein Srp54 [K03106; EC 3.6.5.4]
  NGM15_09855: twin-arginine translocase TatA/TatE family subunit [K03116]
  NGM15_13255: twin-arginine translocase subunit TatC [K03118]
  NGM15_13260: twin-arginine translocase subunit TatC [K03118]
